Positive epigenetic regulation of rRNA expression

Organism: Canis familiaris
Source: Reactome R-CFA-5250913; GO: transcription initiation-coupled chromatin remodeling (GO:0045815)

Inferred computationally, by protein orthology, from the curated human pathway; names of forms and residue numbers follow that pathway's proteins.

PMID: 16574391, 23153826, 18616426, 23150253, 23063748

Parent pathway: Epigenetic regulation of gene expression
Contains the pathways:
- B-WICH complex positively regulates rRNA expression

Members (sub-pathways included) (49): A0A8I3MSU0, A0A8I3N9U0, A0A8I3NGV0, A0A8I3NWA6, A0A8I3NZV6, A0A8I3Q3X7, BAZ1B, DDX21, DEK, EP300, ERCC6, H2AC16, H2AC4, H2AC6, H2AJ, H2AX, H2AZ2, H2BC10, H2BC15, H2BC2, H2BC21, H2BC26, H2BC27, H2BC3, H3C4, KAT2A, KAT2B, LOC100688177, LOC119867697, LOC119871931, LOC119877881, LOC119877882, LOC612779, MYBBP1A, MYO1C, POLR1A, POLR1B, POLR1C, POLR1E, POLR1F, POLR1G, POLR1H, POLR2E, POLR2H, POLR2L, SMARCA5, TAF1A, TAF1B, TBP